Organism: Flavobacterium alvei. Proteins placed by automatic annotation (unreviewed entries).

Sub-pathway: N(2)-acetyl-L-ornithine from L-glutamate
Step 2 of 4: acetylglutamate kinase (EC 2.7.2.8). Genes: argB (C3L50_04040, A0A2S5AEP1)
  N-acetyl-L-glutamate + ATP = N-acetyl-L-glutamyl 5-phosphate + ADP [RHEA:14629]
Step 3 of 4: N-acetyl-gamma-glutamyl-phosphate reductase (EC 1.2.1.38). Genes: argC (C3L50_04010, A0A2S5ADL3)
  N-acetyl-L-glutamate 5-semialdehyde + phosphate + NADP(+) = N-acetyl-L-glutamyl 5-phosphate + NADPH + H(+) [RHEA:21588]

Sub-pathway: carbamoyl phosphate from bicarbonate
Step 1 of 1: carbamoyl-phosphate synthase (glutamine-hydrolyzing) (EC 6.3.5.5). Genes: carA (C3L50_01580, A0A2S5AG14)
  hydrogencarbonate + L-glutamine + 2 ATP + H2O = carbamoyl phosphate + L-glutamate + 2 ADP + phosphate + 2 H(+) [RHEA:18633]
  L-glutamine + H2O = L-glutamate + NH4(+) [RHEA:15889]

Sub-pathway: L-arginine from L-ornithine and carbamoyl phosphate
Step 3 of 3: argininosuccinate lyase (EC 4.3.2.1). Genes: argH (C3L50_04050, A0A2S5AEF9)
  2-(N(omega)-L-arginino)succinate = fumarate + L-arginine [RHEA:24020]

Not placed at a step:
Member: N-succinylornithine carbamoyltransferase (EC 2.1.3.11). Genes: argF' (C3L50_04035, A0A2S5ADS8)
  N(2)-succinyl-L-ornithine + carbamoyl phosphate = N(2)-succinyl-L-citrulline + phosphate + H(+) [RHEA:25884]
Other members. Genes: C3L50_04005 (A0A2S5ADL2)

Pathway: L-arginine biosynthesis (amino-acid biosynthesis) in Flavobacterium alvei.
